# Protein processing in endoplasmic reticulum - Python bivittatus (Burmese python)
KEGG pathway pbi04141
Organism: Python bivittatus (Burmese python) (Eukaryotes > Animals > Reptiles > Squamata)
Derived from the reference map by orthology, which does not show that the pathway is active here.
Class: Genetic Information Processing > Folding, sorting and degradation

## Interactions and regulation (reference wiring, genes placed by orthology)
Key: -> activation, -| inhibition, => induced expression, =| repressed expression, --- binding, -+- dissociation, ..> indirect effect, -/- lost interaction, ... state change.
SEC13/SEC31A --- SEC23B group (SEC23B, SEC23A, SEC24A, SEC24B, SEC24D, SEC24C); SAR1A/SAR1B
PREB -> SAR1A/SAR1B
ERO1A/ERO1B -> P4HB group (P4HB, PDIA4, PDIA6, ERP29, TXNDC5)
BCAP31 --- the complex of SSR1 group (SSR1, SSR2, SSR3, SSR4) + SEC61A1 group (SEC61A1, SEC61A2, SEC61B, SEC61G)
SVIP -| UBXN1 group (UBXN1, UBXN4, UBXN2A, UBXN6, NSFL1C); NPLOC4
SVIP --- VCP/103049372 [VCP]
UBXN1 group --- VCP/103049372 [VCP]
NPLOC4 --- VCP/103049372 [VCP]; UFD1
EIF2AK3 phosphorylates EIF2S1
EIF2AK3 -> NFE2L2
EIF2S1 -> ATF4
ATF4 -> DDIT3; PPP1R15A
PPP1R15A -| EIF2S1 (dephosphorylation)
DDIT3 -| BCL2
NFE2L2 -> DDIT3
WFS1 -| ATF6/ATF6B
ATF6/ATF6B -> DDIT3
ERN2/ERN1 -> TRAF2/103050015 [TRAF2]; XBP1
TRAF2/103050015 [TRAF2] -> MAP3K5
MAP3K5 -> MAP2K7
MAP2K7 -> MAPK10/MAPK9/103060996 [JNK]
XBP1 -> DDIT3
BCL2 -| BAK1/103058396 [BAX]/103067636 [BAX]
BAK1/103058396 [BAX]/103067636 [BAX] -> CAPN11/CAPN1/CAPN2

## Genes
OST4 (107326085): dolichyl-diphosphooligosaccharide---protein glycosyltransferase subunit 4 [K00730]
MOGS (103067986): mannosyl-oligosaccharide glucosidase [K01228; EC 3.2.1.106]
MAN1C1 (103051064): mannosyl-oligosaccharide 1,2-alpha-mannosidase IC [K01230; EC 3.2.1.113]
MAN1A1 (103057418): mannosyl-oligosaccharide 1,2-alpha-mannosidase IA [K01230; EC 3.2.1.113]
MAN1A2 (103063461): mannosyl-oligosaccharide 1,2-alpha-mannosidase IB [K01230; EC 3.2.1.113]
CAPN11 (103061442): calpain-1 catalytic subunit [K01367; EC 3.4.22.52]
CAPN1 (103062813): calpain-1 catalytic subunit [K01367; EC 3.4.22.52]
NGLY1 (103064120): peptide-N(4)-(N-acetyl-beta- glucosaminyl)asparagine amidase isoform X1 [K01456; EC 3.5.1.52]
103058396: apoptosis regulator BAX-like [K02159]
103067636: apoptosis regulator BAX-like isoform X2 [K02159]
BCL2 (103059077): apoptosis regulator Bcl-2 isoform X1 [K02161]
SKP1 (103066791): S-phase kinase-associated protein 1 [K03094]
103050015: TNF receptor-associated factor 2-like [K03173; EC 2.3.2.27]
TRAF2 (103066991): TNF receptor-associated factor 2 isoform X2 [K03173; EC 2.3.2.27]
EIF2S1 (103058524): eukaryotic translation initiation factor 2 subunit 1 [K03237]
103051650: heat shock 70 kDa protein 1-like [K03283]
HSPA8 (103051671): heat shock cognate 71 kDa protein [K03283]
103051884: heat shock 70 kDa protein II [K03283]
103059585: heat shock cognate 71 kDa protein-like [K03283]
CUL1 (103051969): cullin-1 [K03347]
CAPN2 (103056946): calpain-2 catalytic subunit [K03853; EC 3.4.22.53]
RBX1 (103065423): E3 ubiquitin-protein ligase RBX1 [K03868; EC 2.3.2.32]
HSP90AB1 (103060535): heat shock protein HSP 90-beta [K04079]
HSP90AA1 (103062969): heat shock protein HSP 90-alpha [K04079]
ATF4 (103055721): cyclic AMP-dependent transcription factor ATF-4 [K04374]
MAP3K5 (103052010): mitogen-activated protein kinase kinase kinase 5 isoform X1 [K04426; EC 2.7.11.25]
MAP2K7 (103066234): dual specificity mitogen-activated protein kinase kinase 7 isoform X1 [K04431; EC 2.7.12.2]
MAPK10 (103049456): mitogen-activated protein kinase 10 isoform X1 [K04440; EC 2.7.11.24]
MAPK9 (103059296): mitogen-activated protein kinase 9 isoform X1 [K04440; EC 2.7.11.24]
103060996: mitogen-activated protein kinase 8 [K04440; EC 2.7.11.24]
DDIT3 (103050195): DNA damage-inducible transcript 3 [K04452]
103059788: ubiquilin-1-like [K04523]
UBQLN4 (103067730): ubiquilin-4 [K04523]
112542852: ubiquilin-1-like [K04523]
UBE2J2 (103067151): ubiquitin-conjugating enzyme E2 J2 isoform X1 [K04554; EC 2.3.2.23]
UBE2G2 (103053479): ubiquitin-conjugating enzyme E2 G2 isoform X1 [K04555; EC 2.3.2.23]
PRKN (103051791): E3 ubiquitin-protein ligase parkin-like [K04556; EC 2.3.2.31]
SSR4 (103064325): translocon-associated protein subunit delta [K04571]
GANAB (103057946): neutral alpha-glucosidase AB isoform X1 [K05546; EC 3.2.1.207]
NFE2L2 (103062856): nuclear factor erythroid 2-related factor 2 isoform X2 [K05638]
UBE2D3 (103050069): ubiquitin-conjugating enzyme E2 D3 isoform X1 [K06689; EC 2.3.2.23]
UBE2D1 (103061886): ubiquitin-conjugating enzyme E2 D1 isoform X1 [K06689; EC 2.3.2.23]
UBE2D2 (103062460): ubiquitin-conjugating enzyme E2 D2 isoform X1 [K06689; EC 2.3.2.23]
STT3B (103049912): dolichyl-diphosphooligosaccharide--protein glycosyltransferase subunit STT3B [K07151; EC 2.4.99.18]
STT3A (103064352): dolichyl-diphosphooligosaccharide--protein glycosyltransferase subunit STT3A [K07151; EC 2.4.99.18]
SEC61G (103059793): protein transport protein Sec61 subunit gamma isoform X2 [K07342]
MBTPS2 (103049752): membrane-bound transcription factor site-2 protease [K07765; EC 3.4.24.85]
SAR1A (103049215): GTP-binding protein SAR1a [K07953; EC 3.6.5.-]
SAR1B (103049869): GTP-binding protein SAR1b [K07953; EC 3.6.5.-]
CANX (103052362): calnexin [K08054]
PDIA3 (103063133): protein disulfide-isomerase A3 [K08056; EC 5.3.4.1]
103049822: calreticulin-like [K08057]
CALR (103057757): calreticulin [K08057]
CALR3 (107326358): calreticulin-3 [K08057]
PRKCSH (103060357): glucosidase 2 subunit beta [K08288]
MBTPS1 (103049734): membrane-bound transcription factor site-1 protease [K08653; EC 3.4.21.112]
ERN2 (103060161): serine/threonine-protein kinase/endoribonuclease IRE2 [K08852; EC 2.7.11.1, 3.1.26.-]
ERN1 (103062073): serine/threonine-protein kinase/endoribonuclease IRE1 [K08852; EC 2.7.11.1, 3.1.26.-]
EIF2AK3 (103053678): eukaryotic translation initiation factor 2-alpha kinase 3 isoform X3 [K08860; EC 2.7.11.1]
XBP1 (103065771): X box-binding protein 1 [K09027]
ATF6B (103058912): cyclic AMP-dependent transcription factor ATF-6 beta [K09049]
ATF6 (103051994): cyclic AMP-dependent transcription factor ATF-6 alpha [K09054]
SEC61B (103051142): protein transport protein SEC61 subunit beta [K09481]
HSPH1 (103051564): heat shock protein 105 kDa [K09485]
HSPA4L (103063079): heat shock 70 kDa protein 4L-like isoform X1 [K09485]
103063540: heat shock 70 kDa protein 4L [K09485]
HYOU1 (103060182): hypoxia up-regulated protein 1 [K09486]
HSP90B1 (103057693): endoplasmin [K09487]
HSPA5 (103048115): endoplasmic reticulum chaperone BiP [K09490; EC 5.6.1.10]
DNAJA1 (103065965): dnaJ homolog subfamily A member 1 [K09502]
103066321: dnaJ homolog subfamily A member 1-like [K09502]
DNAJA2 (103065350): dnaJ homolog subfamily A member 2 [K09503]
DNAJB1 (103064941): dnaJ homolog subfamily B member 1 [K09507]
DNAJB2 (103049852): dnaJ homolog subfamily B member 2 isoform X1 [K09508]
103050266: dnaJ homolog subfamily B member 2-like [K09508]
DNAJB11 (103056489): dnaJ homolog subfamily B member 11 [K09517]
DNAJB12 (103050928): dnaJ homolog subfamily B member 12 [K09518]
103048557: dnaJ homolog subfamily C member 1-like [K09521]
DNAJC1 (103055901): dnaJ homolog subfamily C member 1 [K09521]
DNAJC3 (103049280): dnaJ homolog subfamily C member 3 [K09523]
103050950: dnaJ homolog subfamily C member 3-like [K09523]
DNAJC5B (103048301): dnaJ homolog subfamily C member 5B [K09525]
DNAJC5 (103053455): dnaJ homolog subfamily C member 5 [K09525]
DNAJC5G (103061868): dnaJ homolog subfamily C member 5G isoform X2 [K09525]
DNAJC10 (103064909): dnaJ homolog subfamily C member 10 isoform X1 [K09530; EC 1.8.4.-]
SEC63 (103052662): translocation protein SEC63 homolog [K09540]
CRYAA (103056412): alpha-crystallin A chain [K09541]
CRYAB (103048445): alpha-crystallin B chain isoform X1 [K09542]
HSPB6 (103058231): heat shock protein beta-6 [K09542]
BAG1 (103061400): BAG family molecular chaperone regulator 1 [K09555]
BAG2 (103048884): BAG family molecular chaperone regulator 2 [K09556]
STUB1 (103049254): E3 ubiquitin-protein ligase CHIP [K09561; EC 2.3.2.27]
HSPBP1 (103065316): hsp70-binding protein 1 [K09562]
P4HB (103061614): protein disulfide-isomerase [K09580; EC 5.3.4.1]
PDIA4 (103051342): protein disulfide-isomerase A4 [K09582; EC 5.3.4.1]
PDIA6 (103066277): protein disulfide-isomerase A6 [K09584; EC 5.3.4.1]
ERP29 (103054180): endoplasmic reticulum protein 29 [K09586]
LMAN1 (103052017): protein ERGIC-53 [K10080]
LMAN2 (103065934): vesicular integral-membrane protein VIP36 [K10082]
EDEM1 (103050160): ER degradation-enhancing alpha-mannosidase-like protein 1 [K10084]
EDEM2 (103049694): ER degradation-enhancing alpha-mannosidase-like protein 2 [K10085]
EDEM3 (103061236): ER degradation-enhancing alpha-mannosidase-like protein 3 [K10086]
OS9 (103063324): protein OS-9 [K10088]
103059870: F-box only protein 2 [K10099]
103052803: F-box only protein 44-like [K10100]
103059618: F-box only protein 6 [K10100]
112540039: F-box only protein 6-like isoform X1 [K10100]
UBE2G1 (103061372): ubiquitin-conjugating enzyme E2 G1 [K10575; EC 2.3.2.23]
UBE2J1 (103050362): ubiquitin-conjugating enzyme E2 J1 [K10578; EC 2.3.2.23]
UBE4B (103056916): ubiquitin conjugation factor E4 B isoform X2 [K10597; EC 2.3.2.27]
SYVN1 (103062406): E3 ubiquitin-protein ligase synoviolin [K10601; EC 2.3.2.27]
AMFR (103067391): E3 ubiquitin-protein ligase AMFR [K10636; EC 2.3.2.36]
MARCHF6 (103054688): E3 ubiquitin-protein ligase MARCH6 isoform X2 [K10661; EC 2.3.2.27]
RNF185 (103053944): E3 ubiquitin-protein ligase RNF185 [K10666; EC 2.3.2.27]
RNF5 (103061975): E3 ubiquitin-protein ligase RNF5 isoform X1 [K10666; EC 2.3.2.27]
RAD23A (103057994): UV excision repair protein RAD23 homolog A isoform X1 [K10839]
RAD23B (103061094): UV excision repair protein RAD23 homolog B isoform X1 [K10839]
ERO1A (103055595): ERO1-like protein alpha [K10950; EC 1.8.4.-]
SEC61A1 (103048227): protein transport protein SEC61 subunit alpha [K10956]
SEC61A2 (103065081): protein transport protein SEC61 subunit alpha [K10956]
ERO1B (103053624): ERO1-like protein beta [K10976; EC 1.8.4.-]
DERL1 (103057755): Derlin-1 [K11519]
UGGT2 (103049523): UDP-glucose:glycoprotein glucosyltransferase [K11718; EC 2.4.1.-]
UGGT1 (103064262): UDP-glucose:glycoprotein glucosyltransferase [K11718; EC 2.4.1.-]
103064900: UDP-glucose:glycoprotein glucosyltransferase [K11718; EC 2.4.1.-]
ATXN3 (103053822): ataxin-3 isoform X1 [K11863; EC 3.4.22.-]
SEC62 (103064886): translocation protein SEC62 [K12275]
RPN1 (103053340): dolichyl-diphosphooligosaccharide---protein glycosyltransferase subunit 1 (ribophorin I) [K12666]
RPN2 (103067090): dolichyl-diphosphooligosaccharide---protein glycosyltransferase subunit 2 (ribophorin II) [K12667]
DAD1 (103053715): dolichyl-diphosphooligosaccharide---protein glycosyltransferase subunit DAD1/OST2 [K12668]
DDOST (103061139): dolichyl-diphosphooligosaccharide---protein glycosyltransferase subunit DDOST/WBP1 [K12670]
SSR1 (103065454): translocon-associated protein subunit alpha [K13249]
SSR2 (103060001): translocon-associated protein subunit beta [K13250]
SSR3 (103060779): translocon-associated protein subunit gamma [K13251]
103049372: transitional endoplasmic reticulum ATPase [K13525]
VCP (103051931): transitional endoplasmic reticulum ATPase [K13525]
YOD1 (103054099): ubiquitin thioesterase OTU1 [K13719; EC 3.1.2.-]
TXNDC5 (103067364): thioredoxin domain-containing protein 5 [K13984; EC 5.3.4.1]
DERL2 (103061562): Derlin-2/3 [K13989]
CKAP4 (103059984): cytoskeleton-associated protein 4 [K13999]
RRBP1 (103062633): ribosome-binding protein 1 [K14000]
SIL1 (103050867): nucleotide exchange factor SIL1 isoform X1 [K14001]
PREB (103059075): prolactin regulatory element-binding protein [K14003]
SEC13 (103051009): protein SEC13 homolog isoform X1 [K14004]
SEC31A (103054001): protein transport protein SEC31 [K14005]
SEC23B (103058154): protein transport protein SEC23 [K14006]
SEC23A (103061042): protein transport protein SEC23 [K14006]
SEC24A (103049303): protein transport protein SEC24 [K14007]
SEC24B (103056277): protein transport protein SEC24 [K14007]
SEC24D (103056981): protein transport protein SEC24 [K14007]
SEC24C (103065019): protein transport protein SEC24 [K14007]
ERLEC1 (103049466): endoplasmic reticulum lectin 1 [K14008]
BCAP31 (103059535): B-cell receptor-associated protein 31 [K14009]
103050371: translocating chain-associated membrane protein 1 [K14010]
TRAM1 (103057776): translocating chain-associated membrane protein 1 [K14010]
UBXN6 (103067241): UBX domain-containing protein 6 [K14011]
NSFL1C (103053811): UBX domain-containing protein 1 [K14012]
SVIP (103059350): small VCP/p97-interacting protein [K14014]
NPLOC4 (103061863): nuclear protein localization protein 4 [K14015]
UFD1 (103050613): ubiquitin fusion degradation protein 1 [K14016]
PLAA (103063034): phospholipase A-2-activating protein [K14018]
PPP1R15A (103062898): protein phosphatase 1 regulatory subunit 15A [K14019]
WFS1 (103055967): wolfamin [K14020]
BAK1 (103053500): bcl-2 homologous antagonist/killer [K14021]
SELENOS (103057403): selenoprotein S [K14025]
SEL1L (103052767): SEL1 protein [K14026]
SEL1L2 (112540159): SEL1 protein [K14026]
HERPUD1 (103067700): homocysteine-responsive endoplasmic reticulum-resident ubiquitin-like domain member 1 protein [K14027]
TUSC3 (103052836): dolichyl-diphosphooligosaccharide---protein glycosyltransferase subunit MAGT1/TUSC3 [K19478]
MAGT1 (103062625): dolichyl-diphosphooligosaccharide---protein glycosyltransferase subunit MAGT1/TUSC3 [K19478]
MAN1B1 (103052908): endoplasmic reticulum mannosyl-oligosaccharide 1,2-alpha-mannosidase [K23741; EC 3.2.1.209]
UBXN1 (103048649): UBX domain-containing protein 1/4 [K24348]
UBXN4 (103053788): UBX domain-containing protein 1/4 [K24348]
UBXN2A (103057673): UBX domain-containing protein 2A [K24349]
OSTC (103064013): oligosaccharyltransferase complex subunit OSTC [K26501]
TMEM258 (107326371): transmembrane protein 258 [K26502]
KRTCAP2 (103048549): dolichyl-diphosphooligosaccharide--protein glycosyltransferase subunit KCP2 [K28202]
